Benzoate degradation - Cronobacter sakazakii ES15
KEGG pathway csk00362
Organism: Cronobacter sakazakii ES15 (Prokaryotes > Bacteria > Enterobacteria > Cronobacter)
Derived from the reference map by orthology, which does not show that the pathway is active here.
Class: Metabolism > Xenobiotics biodegradation and metabolism

[Reactions]
* Cyclohexane-1-carboxylate => trans-4-Hydroxycyclohexanecarboxylate. Cyclohexane-1-carboxylate + 2 Reduced ferredoxin + Oxygen + 2 H+ <=> trans-4-Hydroxycyclohexanecarboxylate + 2 Oxidized ferredoxin + H2O (R13327, EC 1.14.15.40). Catalysed by ferredoxin, 2Fe-2S: ES15_0998.
* 2-Hydroxymuconate <=> gamma-Oxalocrotonate (R03966, EC 5.3.2.6). Catalysed by 4-oxalocrotonate tautomerase: ES15_2031.
* 3-Oxoadipyl-CoA => Succinyl-CoA + Acetyl-CoA. Succinyl-CoA + Acetyl-CoA <=> CoA + 3-Oxoadipyl-CoA (R00829, EC 2.3.1.16). Catalysed by acetyl-CoA acyltransferase: fadA1 (ES15_1138), fadA2 (ES15_3646).
* 2-Carboxy-2,5-dihydro-5-oxofuran-2-acetate <=> 2-Oxo-2,3-dihydrofuran-5-acetate. 2-Carboxy-2,5-dihydro-5-oxofuran-2-acetate <=> 2-Oxo-2,3-dihydrofuran-5-acetate + CO2 (R03470, EC 4.1.1.44). Catalysed by 4-carboxymuconolactone decarboxylase: pcaC (ES15_0985).
* 3-Hydroxypimeloyl-CoA => 3-Oxopimeloyl-CoA. 3-Hydroxypimeloyl-CoA + NAD+ <=> 3-Oxopimeloyl-CoA + NADH + H+ (R05305, EC 1.1.1.35). Catalysed by 3-hydroxyacyl-CoA dehydrogenase / enoyl-CoA hydratase / 3-hydroxybutyryl-CoA epimerase: fadJ (ES15_1139); 3-hydroxyacyl-CoA dehydrogenase / enoyl-CoA hydratase / 3-hydroxybutyryl-CoA epimerase / enoyl-CoA isomerase: fadB (ES15_3645).
* 3-Oxopimeloyl-CoA => Glutaryl-CoA. 3-Oxopimeloyl-CoA + CoA <=> Glutaryl-CoA + Acetyl-CoA (R05586, EC 2.3.1.16). Catalysed by acetyl-CoA acyltransferase: fadA1, fadA2.
* Crotonoyl-CoA => (S)-3-Hydroxybutanoyl-CoA. (S)-3-Hydroxybutanoyl-CoA <=> Crotonoyl-CoA + H2O (R03026, EC 4.2.1.17). Catalysed by 3-hydroxyacyl-CoA dehydrogenase / enoyl-CoA hydratase / 3-hydroxybutyryl-CoA epimerase: fadJ; 3-hydroxyacyl-CoA dehydrogenase / enoyl-CoA hydratase / 3-hydroxybutyryl-CoA epimerase / enoyl-CoA isomerase: fadB.
* Acetoacetyl-CoA => Acetyl-CoA. 2 Acetyl-CoA <=> CoA + Acetoacetyl-CoA (R00238, EC 2.3.1.16, 2.3.1.9). Catalysed by acetyl-CoA C-acetyltransferase: atoB (ES15_0718); acetyl-CoA acyltransferase: fadA1, fadA2.

[Compounds on the reference map, across all species]
Pyruvate; Acetyl-CoA; Oxaloacetate; Acetaldehyde; Catechol; Succinyl-CoA; Phenol; 4-Hydroxybenzoate; Benzoate; 2,3-Dihydroxybenzoate; 3,4-Dihydroxybenzoate; Acetoacetyl-CoA; Benzoyl-CoA; Glutaryl-CoA; Hydroquinone; 3-Hydroxybenzoate; 2-Hydroxy-2,4-pentadienoate; 2,5-Dihydroxybenzoate; 2-Hydroxymuconate semialdehyde; 3-Oxoadipate; Crotonoyl-CoA; Pimeloyl-CoA; (S)-3-Hydroxybutanoyl-CoA; 3-Carboxy-cis,cis-muconate; 2-Carboxy-2,5-dihydro-5-oxofuran-2-acetate; Benzene; Resorcinol; 2-Maleylacetate; 3-Oxoadipyl-CoA; Glutaconyl-1-CoA; cis,cis-Muconate; 2-Hydroxymuconate; 4-Methoxybenzoate; Benzene-1,2,4-triol; 4-Hydroxybenzoyl-CoA; gamma-Oxalocrotonate; 2-Oxo-2,3-dihydrofuran-5-acetate; 4-Hydroxy-2-oxopentanoate; 2-Pyrone-4,6-dicarboxylate; 3-Hydroxy-cis,cis-muconate; 4-Oxocyclohexanecarboxylate; cis-1,2-Dihydrobenzene-1,2-diol; 4-Carboxy-4-hydroxy-2-oxoadipate; (1E,3E)-4-Hydroxybuta-1,3-diene-1,2,4-tricarboxylate; trans-4-Hydroxycyclohexanecarboxylate; (1E)-4-Oxobut-1-ene-1,2,4-tricarboxylate; 3-Carboxy-2-hydroxymuconate semialdehyde; 4-Carboxy-2-hydroxymuconate semialdehyde; 3-Carboxy-2,5-dihydro-5-oxofuran-2-acetate; 2-Hydroxy-2-hydropyrone-4,6-dicarboxylate; Parapyruvate; 4-Methylene-2-oxoglutarate; (1R,6S)-1,6-Dihydroxycyclohexa-2,4-diene-1-carboxylate; Cyclohexa-1,5-diene-1-carbonyl-CoA; 2-Aminobenzenesulfonate; 3-Sulfocatechol; 3-Hydroxypimeloyl-CoA; 3-Oxopimeloyl-CoA; 6-Carboxyhex-2-enoyl-CoA; 6-Hydroxycyclohex-1-ene-1-carbonyl-CoA; Cyclohexa-2,5-diene-1-carbonyl-CoA; Cyclohexa-1,4-diene-1-carbonyl-CoA; Cyclohex-1-ene-1-carbonyl-CoA; 2-Hydroxycyclohexane-1-carbonyl-CoA; 2-Oxocyclohexane-1-carbonyl-CoA; 6-Oxocyclohex-1-ene-1-carbonyl-CoA; Cyclohexane-1-carboxylate; Cyclohexane-1-carbonyl-CoA; 5-Carboxy-2-pentenoyl-CoA; (S)-5-Oxo-2,5-dihydrofuran-2-acetate; 3,4-Didehydroadipyl-CoA; 3,4-Didehydroadipyl-CoA semialdehyde; 2,3-Epoxy-2,3-dihydrobenzoyl-CoA; 2,6-Dihydroxybenzoate; cis-4-Hydroxycyclohexane-1-carboxylate; 4-Oxocyclohex-2-ene-1-carboxylate; 4-Oxocyclohex-2,5-dienecarboxylate

[Related pathways]
* Glycolysis / Gluconeogenesis; Citrate cycle (TCA cycle); Tyrosine metabolism; Phenylalanine metabolism; Chlorocyclohexane and chlorobenzene degradation; Aminobenzoate degradation; Folate biosynthesis
